Organism: Salinisphaera orenii subsp. orenii MK-B5. Proteins placed by automatic annotation (unreviewed entries).

Member: pyruvate, water dikinase (EC 2.7.9.2). Genes: SAOR_04385 (A0A423PTV4)
  pyruvate + ATP + H2O = phosphoenolpyruvate + AMP + phosphate + 2 H(+) [RHEA:11364]
Member: glucose-6-phosphate isomerase (EC 5.3.1.9). Genes: pgi (SAOR_04675, A0A423PU03)
  alpha-D-glucose 6-phosphate = beta-D-fructose 6-phosphate [RHEA:11816]
Member: triose-phosphate isomerase (EC 5.3.1.1). Genes: tpiA (SAOR_06485, A0A423PRV8)
  D-glyceraldehyde 3-phosphate = dihydroxyacetone phosphate [RHEA:18585]
Member: pyruvate carboxylase (EC 6.4.1.1). Genes: SAOR_14760 (A0A423PFT7)
  hydrogencarbonate + pyruvate + ATP = oxaloacetate + ADP + phosphate + H(+) [RHEA:20844]

Pathway: gluconeogenesis (carbohydrate biosynthesis) in Salinisphaera orenii subsp. orenii MK-B5.
